Cell cycle organisation > cytokinesis > phragmoplast disassembly > Katanin ATP-dependent microtubule severing complex > regulatory component
Helianthus annuus, MapMan bin assignment (PLAZA 5.0)

Identifier: 13.4.4.2.2
Parent bin: Cell cycle organisation > cytokinesis > phragmoplast disassembly > Katanin ATP-dependent microtubule severing complex

Genes assigned to this bin (3):
- HanXRQChr17g0541111
- HanXRQChr16g0517881
- HanXRQChr04g0125681
